UDP-alpha-D-glucuronate biosynthesis in Photobacterium frigidiphilum

Class: Nucleotide-sugar biosynthesis. Proteins placed by automatic annotation (unreviewed entries).

Sub-pathway: UDP-alpha-D-glucuronate from UDP-alpha-D-glucose
Step 1 of 1: UDP-glucose 6-dehydrogenase (EC 1.1.1.22). Genes: C9J12_03020 (A0A2T3JPH6)
  UDP-alpha-D-glucose + 2 NAD(+) + H2O = UDP-alpha-D-glucuronate + 2 NADH + 3 H(+) [RHEA:23596]
